EMBL GEMs Algoriphagus marinus am2: Xylan Metabolism
Organism: Algoriphagus marinus am2
4 reactions and 2 genes.
The model file names no subsystems; reactions are grouped by the subsystem or pathway that their identifiers have in BiGG, VMH, KEGG or MetaCyc, so a group may be only a fragment of its pathway.

1. Alpha-glucuronidase, de-branching xylan (GLCURS1)
   H2O + Xylan (4 backbone units, 1 glcur side chain) ⇌ D-Glucuronate + Xylotetraose  (cytosol)
   Genes: WP_075352036.1

2. Exo-xylosidase (XYLOS1)
   3 H2O + Xylotetraose ⇌ 4 D-Xylose  (cytosol)

3. Xylanase (endo-acting) (extracellular) (XYL2e)
   H2O + Xylan (12 backbone units, 3 glcur side chain) → Xylan (4 backbone units, 1 glcur side chain) + Xylan (8 backbone units, 2 glcur side chain)  (extracellular space)
   Genes: WP_075349712.1

4. Xylanase (endo-acting) (extracellular) (XYLe)
   H2O + Xylan (8 backbone units, 2 glcur side chain) → 2 Xylan (4 backbone units, 1 glcur side chain)  (extracellular space)
   Genes: WP_075349712.1

Genes: WP_075352036.1, WP_075349712.1